coniferin metabolism

Organism: Thellungiella parvula
Source: TparvulaCyc enzyme list, placed on PMN pathways by enzyme name (computationally predicted pathway/genome database)

Identifier: PWY-116
Pathway class: Lignin Biosynthesis; Phenylpropanoid Derivative Degradation
Evidence in the reference record: experimental
References: PMID 11042211, 10973093, 5593877, 4731963, 11430981, 15907484, 11960740, 14503002, 10430877, 14709025, 15986215, 7765617, 7724669, 10412914, 27355, 10853, 6210530, 15144378

Summary (from the reference record of this pathway):
General background: Glucosyltransferases as one subclass of glycosyltransferases are involved in the glucosylation of a broad variety of secondary plant metabolites, amongst them monolignols involved in the metabolic sequence of lignin biosynthesis. Modifying enzymes such as the multigene family of glucosyltransferases contribute to the plasticity of metabolism where corresponding products are either involved in a particular biosynthetic route or may act as gateways into different metabolic pathways [PMID 11042211] [PMID 10973093]. The presence and significance to lignification of glucosylated cinnamyl alcohols in the cambium of woody plants were emphasized several decades ago by Freudenberg [PMID 5593877]. Although glucosyltransferases in general may cover a broad substrate spectrum it has been demonstrated that certain glucosyltransferases exhibit a rather strict specificity towards their substrates [PMID 4731963] [PMID 11430981] [PMID 15907484]. Extensive research has revised the view about how the metabolic sequence for lignin formation proceeds in plants. It appears that the interconversion of lignin precursors may occur at varied points along the lignification pathway, along a preferred metabolic route, but most probably not at the phenylpropanoid acid stage [PMID 11960740] [PMID 14503002]. Furthermore, the ratio of guaiacyl to syringyl units can be modified at the level of CoA esters, cinnamyl aldehydes [PMID 10430877], cinnamyl alcohols [PMID 14709025] and monolignol glucosides. However, it is still a matter of debate whether and to what extent monomeric alcohol and aldehyde glucosides are involved in the in vivo lignin biosynthesis [PMID 11430981] [PMID 15986215] and more research is needed to address this issue. The CAGT activity obtained from seasonal harvests of cambium and developing xylem appeared synchronously with resumption of cambial cell-division activity and is, as its product coniferin, completely undetectable in dormant tissues. This link between cambial and enzymatic activity still remains to be demonstrated for the enzymatic counterpart of this pathway, the coniferin specific β-glucosidase [PMID 7765617] [PMID 7724669] [PMID 10412914] which liberates the aglycones and makes them available for the final assembly of lignin. The turnover of coniferin in pine seedlings has been measured with a half life in the order of 60 to 120 hr, but a quantitative correlation between coniferin turnover and lignification could not be established [PMID 27355]. Coniferin accumulation appears to be under hormonal control. The metabolization of exogenous coniferin in dependence on hormone supplements has been demonstrated in cell cultures of Pinus strobus cambium. A combination of auxin-cytokinin in the media quickly abolished exogenous applied coniferin whereas the control experiment (auxin and cytokinin alone) had no such effect. It was discussed that a defined ratio of auxin to cytokinin promotes coniferin hydrolysis as demonstrated in various plant tissues and that the varying ratio of this plant hormones throughout the cambial region may be the regulative principle for the observed spatial and temporal phenomenon of accumulation or disappearance of coniferin. Proof for the significance of exogenous and endogenous signals on the biosynthesis of phenylpropanoids and their derivatives is also the recently published accumulation of coniferin and syringin upon light induction in roots of Arabidopsis thaliana [PMID 15144378]. The reported coniferin accumulation is the result of a high-irradiance response (HIR) demonstrating the involvement of primary photoreceptors such as phytochrome and cryptochrome. About the pathway: The most prominent monolignol glucoside accumulating in a variety of plants is the 4-O-β-D-glucopyranoside of trans-coniferyl alcohol, i.e. coniferin. The enzyme catalyzing the formation of coniferin has been purified from different plant sources [PMID 10853] and appears to be most active in developing xylem of gymnosperms [PMID 6210530] [PMID 11430981]. The UDPG:coniferyl alcohol glucosyltransferase (CAGT) also glucosylates sinapyl alcohol with high efficiency in pine cambium and cell cultures of Forsythia and Rosa spec. [PMID 10853]. In addition, coniferyl and sinapyl aldehydes have been converted with comparable catalytic efficiency [PMID 6210530] [PMID 11430981] [PMID 10853] (monolignol glucosides biosynthesis). The coniferin specific β-glucosidase (and isomers thereof) was isolated from the differentiating xylem of pines and characterized with regard to biochemical and molecular features [PMID 7765617] [PMID 7724669] [PMID 10412914]. The β-glucosidase specifically acts on coniferin and syringin and has been shown to be exclusively localized to the differentiating xylem [PMID 7724669] supporting a potential role of the enzyme in the lignification process. The in vitro finding that coniferylaldehyde glucoside can be enzymatically derive from coniferin and that the aldehyde glucoside can be deglucosylated to yield coniferylaldehyde suggest an alternative pathway for coniferin to enter the monolignol biosynthetic route [PMID 15986215].

Reactions in order:
1. UDP-α-D-glucose + coniferyl alcohol => H+ + coniferin + UDP (EC 2.4.1.111; 2.4.1.111-RXN)
   enzyme: coniferyl alcohol glucosyltransferase, encoded by TP2G30010
   follows step 2
2. H2O + coniferin => coniferyl alcohol + D-glucopyranose (EC 3.2.1.126; CONIFERIN-BETA-GLUCOSIDASE-RXN)
   no enzyme is linked to this step in the database

Genes (1): TP2G30010
